# Streptomycin biosynthesis - Campylobacter iguaniorum
KEGG pathway caj00521
Organism: Campylobacter iguaniorum (Prokaryotes > Bacteria > Campylobacterota > Campylobacter)
Projected from a reference pathway through KEGG orthologs, so not all of it need apply to this organism.
Class: Metabolism > Biosynthesis of other secondary metabolites

dTDP-L-Rha biosynthesis, Glc-1P => dTDP-L-Rha (module M00793, partly present)
(1) D-Glucose 1-phosphate => dTDP-glucose. dTTP + D-Glucose 1-phosphate <=> Diphosphate + dTDP-glucose (R02328, EC 2.7.7.24). Catalysed by glucose-1-phosphate thymidylyltransferase: CIG1485E_0147.
(2) dTDP-glucose => dTDP-4-oxo-6-deoxy-D-glucose. dTDP-glucose <=> dTDP-4-oxo-6-deoxy-D-glucose + H2O (R06513, EC 4.2.1.46). Catalysed by dTDP-glucose 4,6-dehydratase: CIG1485E_0148.
(3) dTDP-4-oxo-6-deoxy-D-glucose => dTDP-4-dehydro-beta-L-rhamnose. Reaction R06514. No gene is listed for this step.
(4) dTDP-4-dehydro-beta-L-rhamnose => dTDP-L-rhamnose. Reaction R02777. No gene is listed for this step.

Further reactions
D-Glucose 1-phosphate <=> D-Glucose 6-phosphate (R08639, EC 5.4.2.2). Catalysed by phosphomannomutase / phosphoglucomutase: CIG1485E_0512.
